Organism: Homo sapiens

Components:
- ARPC4-TTLL3 (UniProt A0A0A6YYG9)
- ZNF547 (Zinc finger protein 547, UniProt Q8IVP9)
- TTLL3 (Tubulin monoglycylase TTLL3, UniProt Q9Y4R7)

hu.MAP: huMAP3_01258.1
Evidence: machine learning method evidence used in automatic assertion (ECO:0008004)

Complex: Predicted complex ARPC4-TTLL3-TTLL3-ZNF547
Complex Portal accession: CPX-12734